A KEGG organism pathway
Organism: Eublepharis macularius (Leopard gecko) (Eukaryotes > Animals > Reptiles > Squamata)
The steps and any description are KEGG's general ones. This genome's genes are matched to them by orthology.

[Reaction sequence 1]
1) D-Glucose 1-phosphate => UDP-glucose. UTP + D-Glucose 1-phosphate <=> Diphosphate + UDP-glucose (R00289, EC 2.7.7.9). Catalysed by UTP--glucose-1-phosphate uridylyltransferase: UGP2 (129328364).
2) UDP-glucose => UDP-glucuronate. UDP-glucose + H2O + 2 NAD+ <=> UDP-glucuronate + 2 NADH + 2 H+ (R00286, EC 1.1.1.22). Catalysed by UDPglucose 6-dehydrogenase: UGDH (129337146).
3) UDP-glucuronate <=> beta-D-Glucuronoside. UDP-glucuronate + ROH <=> UDP + beta-D-Glucuronoside (R01383, EC 2.4.1.17). Catalysed by glucuronosyltransferase: 129326452, 129337622, 129341711, 129341758, 129341817.
4) beta-D-Glucuronoside => D-Glucuronate. H2O + beta-D-Glucuronoside <=> D-Glucuronate + Alcohol (R01478, EC 3.2.1.31). Catalysed by beta-glucuronidase: GUSB (129345104); klotho: KL (129326286).
5) D-Glucuronate <=> L-Gulonate. L-Gulonate + NADP+ <=> D-Glucuronate + NADPH + H+ (R01481, EC 1.1.1.2). Catalysed by alcohol dehydrogenase (NADP+): AKR1A1 (129329999).
6) L-Gulonate <=> L-Gulono-1,4-lactone. L-Gulono-1,4-lactone + H2O <=> L-Gulonate (R02933, EC 3.1.1.17). Catalysed by gluconolactonase: 129325734, 129325939.
7) L-Gulono-1,4-lactone => Ascorbate. L-Gulono-1,4-lactone + Oxygen <=> L-xylo-Hexulonolactone + Hydrogen peroxide (R03184, EC 1.1.3.8). Catalysed by L-gulonolactone oxidase: 129334009. Then: Ascorbate <=> L-xylo-Hexulonolactone (R00647). Non-enzymatic. Alternatively: L-Gulono-1,4-lactone + Oxygen <=> Ascorbate + Hydrogen peroxide (R10053, EC 1.1.3.8). Catalysed by L-gulonolactone oxidase: 129334009.

[Further reactions]
- myo-Inositol => D-Glucuronate. myo-Inositol + Oxygen <=> D-Glucuronate + H2O (R01184, EC 1.13.99.1). Catalysed by inositol oxygenase: MIOX (129335386).
- L-Galactose => L-Galactono-1,4-lactone. L-Galactose + NAD+ <=> L-Galactono-1,4-lactone + NADH + H+ (R07675, EC 1.1.1.122). Catalysed by D-threo-aldose 1-dehydrogenase: 129339518.
- UDP-glucuronate => D-Glucuronate. UDP-glucuronate + H2O <=> UDP + D-Glucuronate (R08615, EC 2.4.1.17). Catalysed by glucuronosyltransferase: 129326452, 129337622, 129341711, 129341758, 129341817.
- D-Glucuronolactone <=> D-Glucarate. D-Glucuronolactone + NAD+ + 2 H2O <=> D-Glucarate + NADH + H+ (R02957, EC 1.2.1.3). Catalysed by aldehyde dehydrogenase (NAD+): ALDH16A1 (129338381), ALDH2 (129341103), ALDH3A2 (129344777); aldehyde dehydrogenase family 9 member A1: 129324783, 129324901, 129330169; aldehyde dehydrogenase family 7 member A1: ALDH7A1 (129334560).
- 2,5-Dioxopentanoate <=> 2-Oxoglutarate. 2,5-Dioxopentanoate + NADP+ + H2O <=> 2-Oxoglutarate + NADPH + H+ (R00264, EC 1.2.1.3). Catalysed by aldehyde dehydrogenase (NAD+): ALDH16A1, ALDH2, ALDH3A2.

Name of this pathway: Ascorbate and aldarate metabolism - Eublepharis macularius (Leopard gecko)
KEGG pathway emc00053
Class: Metabolism > Carbohydrate metabolism

[Modules complete in this genome]
- Ascorbate biosynthesis, animals, glucose-1P => ascorbate (M00129)
